Carbamoyl phosphate degradation in Clostridium cavendishii DSM 21758

Class: Metabolic intermediate metabolism. Proteins placed by automatic annotation (unreviewed entries).

Sub-pathway: CO(2) and NH(3) from carbamoyl phosphate
Step 1 of 1: carbamate kinase (EC 2.7.2.2). Genes: SAMN02745163_00765 (A0A1M6DM92)
  hydrogencarbonate + NH4(+) + ATP = carbamoyl phosphate + ADP + H2O + H(+) [RHEA:10152]
